Nitrogen metabolism in Bartonella apis BBC0122
Subsystem of EMBL GEMs Bartonella apis BBC0122, a genome-scale metabolic model of Bartonella apis BBC0122. It holds 4 reactions and 5 genes.
The model file names no subsystems; reactions are grouped by the subsystem or pathway that their identifiers have in BiGG, VMH, KEGG or MetaCyc, so a group may be only a fragment of its pathway.

- Allantoin + H2O -> Allantoate + H+ in the cytosol. Allantoinase (EC 3.5.2.5), encoded by WP_077991677.1 or WP_077993118.1.
- CO2 + 5,10-Methylenetetrahydrofolate + NADH + Ammonium -> Glycine + NAD+ + 5,6,7,8-Tetrahydrofolate in the cytosol. GLYCL 2 (EC 2.1.2.10), encoded by WP_077993747.1.
- CO2 + H2O <-> Carbonic acid in the cytosol. Carboxylic acid dissociation, encoded by WP_077994185.1.
- 2 H+ + H2O + (-)-Ureidoglycolate -> CO2 + Glyoxylate + 2 Ammonium in the cytosol. Ureidoglycolate hydrolase (EC 3.5.3.19), encoded by WP_077993115.1.

Genes: WP_077991677.1, WP_077993118.1, WP_077993747.1, WP_077994185.1, WP_077993115.1